Organism: Gluconobacter wancherniae NBRC 103581. Proteins placed by automatic annotation (unreviewed entries).

Other members. Genes: opgG (GWA01_23770, A0A511B9X1)

Pathway: osmoregulated periplasmic glucan (OPG) biosynthesis (glycan metabolism) in Gluconobacter wancherniae NBRC 103581.
